A KEGG organism pathway
Organism: Lepidochelys kempii (Atlantic ridley) (Eukaryotes > Animals > Reptiles > Testudines)
Genes are placed on KEGG's reference pathway by orthology. The organism may not use every step.
Only part of this genome's gene assignments is listed here.

Interactions and regulation (reference wiring, genes placed by orthology):
  Key: -> activation, -| inhibition, => induced expression, =| repressed expression, --- binding, -+- dissociation, ..> indirect effect, -/- lost interaction, ... state change.
  COL1A1 group (COL1A1, COL1A2, COL2A1, COL4A2, COL4A1, COL4A3, COL4A4, COL4A5, COL4A6, COL6A3, COL6A1, COL6A2, COL6A6, COL9A3, COL9A2, COL9A1) -> the complex of ITGB1 + ITGA1
  LAMC1 group (LAMC1, LAMB1, LAMA1, LAMA2, LAMA5, LAMA3, LAMA4, LAMB2, LAMB3, LAMB4, LAMC2, LAMC3, 140914013 [LAMB2]) -> the complex of ITGB1 + ITGA1
  COL1A1 group -> the complex of ITGA2 + ITGB1
  LAMC1 group -> the complex of ITGA2 + ITGB1
  FN1 -> the complex of ITGA8 + ITGB1
  TNC group (TNC, TNXB, TNR, TNN) -> the complex of ITGA8 + ITGB1
  the complex of NPNT + FREM2/FREM1 + FRAS1 -> the complex of ITGA8 + ITGB1
  FN1 -> the complex of ITGAV + ITGB3
  VWF -> the complex of ITGAV + ITGB3
  SPP1 -> the complex of ITGAV + ITGB3
  IBSP -> the complex of ITGAV + ITGB3
  140910212 [DMP1] -> the complex of ITGAV + ITGB3
  COL1A1 group -> SDC1/SDC4
  FN1 -> SDC1/SDC4
  CHAD -> the complex of ITGA2 + ITGB1
  LAMC1 group -> the complex of ITGA3 + ITGB1
  RELN -> the complex of ITGA3 + ITGB1
  THBS1 -> the complex of ITGA3 + ITGB1
  COL1A1 group -> the complex of ITGA3 + ITGB1
  TNC group -> the complex of ITGA9 + ITGB1
  SPP1 -> the complex of ITGA9 + ITGB1
  COL1A1 group -> the complex of ITGA9 + ITGB1
  LAMC1 group -> the complex of ITGA9 + ITGB1
  TNC group -> the complex of ITGAV + ITGB3
  THBS1 -> the complex of ITGAV + ITGB3
  FN1 -> the complex of ITGA2B + ITGB3
  VWF -> the complex of ITGA2B + ITGB3
  THBS1 -> the complex of ITGA2B + ITGB3
  THBS1 -> SDC1/SDC4
  TNC group -> SDC1/SDC4
  LAMC1 group -> SV2B/SV2A/SV2C
  FN1 -> the complex of ITGA3 + ITGB1
  FN1 -> the complex of ITGA4 + ITGB1
  SPP1 -> the complex of ITGA4 + ITGB1
  COL1A1 group -> the complex of ITGA10 + ITGB1
  COL1A1 group -> the complex of ITGA11 + ITGB1
  FN1 -> the complex of ITGAV + ITGB1
  IBSP -> the complex of ITGAV + ITGB5
  SPP1 -> the complex of ITGAV + ITGB5
  FN1 -> the complex of ITGB6 + ITGAV
  THBS1 -> CD36
  VWF -> the complex of GP9 + GP1BB + 140913655 [GP1BA] + GP5
  COL1A1 group -> 140902236 [GP6]
  FN1 -> the complex of ITGA5 + ITGB1
  LAMC1 group -> the complex of ITGA6 + ITGB1
  SPP1 -> the complex of ITGAV + ITGB1
  TNC group -> the complex of ITGB6 + ITGAV
  COL1A1 group -> the complex of ITGB8 + ITGAV
  FN1 -> the complex of ITGB8 + ITGAV
  LAMC1 group -> the complex of ITGB8 + ITGAV
  LAMC1 group -> DAG1
  AGRN -> DAG1
  HSPG2 -> DAG1
  THBS1 -> CD47
  LAMC1 group -> the complex of ITGA7 + ITGB1
  FN1 -> the complex of ITGA4 + ITGB7
  LAMC1 group -> the complex of ITGB4 + ITGA6
  HMMR is linked to Hyaluronic acid via Hyaluronic acid

Genes:
  VWF (140899437): von Willebrand factor [K03900]
  LAMC1 (140915945): laminin, gamma 1 [K05635]
  LAMB1 (140905324): laminin, beta 1 [K05636]
  LAMA1 (140906822): laminin, alpha 1/2 [K05637]
  LAMA2 (140909004): laminin, alpha 1/2 [K05637]
  FN1 (140895879): fibronectin 1 [K05717]
  ITGB1 (140907746): integrin beta 1 [K05719]
  COL1A1 (140903855): collagen type I alpha [K06236]
  COL1A2 (140906173): collagen type I alpha [K06236]
  COL4A2 (140913380): collagen type IV alpha [K06237]
  COL4A1 (140913383): collagen type IV alpha [K06237]
  COL4A3 (140917000): collagen type IV alpha [K06237]
  COL4A4 (140917001): collagen type IV alpha [K06237]
  COL4A5 (140917753): collagen type IV alpha [K06237]
  COL4A6 (140917755): collagen type IV alpha [K06237]
  COL6A3 (140895893): collagen type VI alpha [K06238]
  COL6A1 (140895955): collagen type VI alpha [K06238]
  COL6A2 (140895957): collagen type VI alpha [K06238]
  COL6A6 (140907401): collagen type VI alpha [K06238]
  LAMA5 (140896948): laminin, alpha 3/5 [K06240]
  LAMA3 (140906770): laminin, alpha 3/5 [K06240]
  LAMA4 (140908946): laminin, alpha 4 [K06241]
  140914013: laminin, beta 2 [K06243]
  LAMB2 (140914016): laminin, beta 2 [K06243]
  LAMB3 (140901318): laminin, beta 3 [K06244]
  LAMB4 (140910749): laminin, beta 4 [K06245]
  LAMC2 (140915946): laminin, gamma 2 [K06246]
  LAMC3 (140899217): laminin, gamma 3 [K06247]
  CHAD (140897687): chondroadherin [K06248]
  RELN (140905353): reelin [K06249; EC 3.4.21.-]
  SPP1 (140910217): secreted phosphoprotein 1 [K06250]
  TNC (140899163): tenascin [K06252]
  TNXB (140904480): tenascin [K06252]
  TNR (140915888): tenascin [K06252]
  TNN (140916550): tenascin [K06252]
  IBSP (140910215): integrin binding sialoprotein [K06253]
  AGRN (140899998): agrin [K06254]
  HSPG2 (140899992): basement membrane-specific heparan sulfate proteoglycan core protein [K06255]
  SDC1 (140908556): syndecan 1 [K06257]
  SV2B (140895051): MFS transporter, VNT family, synaptic vesicle glycoprotein 2 [K06258]
  SV2A (140902610): MFS transporter, VNT family, synaptic vesicle glycoprotein 2 [K06258]
  SV2C (140911352): MFS transporter, VNT family, synaptic vesicle glycoprotein 2 [K06258]
  CD36 (140905383): CD36 antigen [K06259]
  GP5 (140916977): platelet glycoprotein V [K06260]
  140913655: platelet glycoprotein Ib alpha chain [K06261]
  GP1BB (140898985): platelet glycoprotein Ib beta chain [K06262]
  GP9 (140915275): platelet glycoprotein IX [K06263]
  140902236: platelet glycoprotein VI [K06264]
  DAG1 (140914568): dystroglycan 1 [K06265]
  CD47 (140895807): CD47 antigen (Rh-related antigen, integrin-associated signal transducer) [K06266]
  HMMR (140915729): hyaluronan-mediated motility receptor [K06267]
  ITGA2B (140903753): integrin alpha 2B [K06476]
  ITGA1 (140911261): integrin alpha 1 [K06480]
  ITGA2 (140911263): integrin alpha 2 [K06481]
  ITGA3 (140904081): integrin alpha 3 [K06482]
  ITGA4 (140895701): integrin alpha 4 [K06483]
  ITGA5 (140900663): integrin alpha 5 [K06484]
  ITGA6 (140895643): integrin alpha 6 [K06485]
  ITGAV (140895720): integrin alpha V [K06487]
  ITGB3 (140903777): integrin beta 3 [K06493]
  ITGB4 (140898364): integrin beta 4 [K06525]
  ITGA7 (140900720): integrin alpha 7 [K06583]
  ITGA8 (140907663): integrin alpha 8 [K06584]
  ITGA9 (140907324): integrin alpha 9 [K06585]
  ITGA10 (140902492): integrin alpha 10 [K06586]
  ITGA11 (140917969): integrin alpha 11 [K06587]
  ITGB5 (140895456): integrin beta 5 [K06588]
  ITGB6 (140895292): integrin beta 6 [K06589]
  ITGB7 (140900856): integrin beta 7 [K06590]
  ITGB8 (140907556): integrin beta 8 [K06591]
  NPNT (140910288): nephronectin [K06824]
  COL9A3 (140896935): collagen type IX alpha [K08131]
  COL9A2 (140900335): collagen type IX alpha [K08131]
  COL9A1 (140908691): collagen type IX alpha [K08131]
  SDC4 (140897279): syndecan 4 [K16338]
  THBS1 (140913099): thrombospondin 1 [K16857]
  COL2A1 (140900790): collagen type II alpha [K19719]
  140910212: dentin matrix acidic phosphoprotein 1 [K23328]
  FRAS1 (140910157): extracelluar matrix protein FRAS1 [K23379]
  FREM2 (140910743): FRAS1-related extracelluar matrix protein 1/2 [K23380]
  FREM1 (140911736): FRAS1-related extracelluar matrix protein 1/2 [K23380]

Name of this pathway: ECM-receptor interaction - Lepidochelys kempii (Atlantic ridley)
KEGG pathway lkp04512
Class: Environmental Information Processing > Signaling molecules and interaction
